# Pentose Phosphate Pathway (SMP0507478)

Organism: Parabacteroides goldsteinii dnLKV18
Category: Metabolite Pathway / Metabolic
Propagated by homology from SMP0000912

## Proteins
Pyruvate dehydrogenase

## Genes in the diagram
zwf, C803_02095, rpe, C803_04244

## Compounds and other labels in the diagram
6-Phosphogluconic acid; 6-Phosphonoglucono-D-lactone; Carbon dioxide; Chorismate; D-Erythrose 4-phosphate; D-Glyceraldehyde 3-phosphate; D-Ribose 5-phosphate; D-Ribulose 5-phosphate; D-Sedoheptulose 7-phosphate; Hydrogen Ion; NADP; NADPH; Water; Xylulose 5-phosphate; β-D-Fructose 6-phosphate; β-D-Glucose 6-phosphate